# External stimuli response > pathogen > defense mechanisms > systemic acquired resistance (SAR)

Organism: Magnolia biondii
Source: MapMan bin assignment (PLAZA 5.0)

External stimuli response > pathogen > defense mechanisms > systemic acquired resistance (SAR) > regulatory protein (NPR1) (1):
MBI01_g20342_MAGBIO

External stimuli response > pathogen > defense mechanisms > systemic acquired resistance (SAR) > NPR1-interactive transcription factor (TGA) (3):
MBI13_g08982_MAGBIO, MBI19_g20795_MAGBIO, MBI12_g16731_MAGBIO

External stimuli response > pathogen > defense mechanisms > systemic acquired resistance (SAR) > regulatory protein (SNI1) (1):
- MBI07_g06435_MAGBIO

External stimuli response > pathogen > defense mechanisms > systemic acquired resistance (SAR) > regulatory protein (CBP60/SARD) (10):
- MBI14_g02377_MAGBIO
- MBI14_g06264_MAGBIO
- MBI14_g06267_MAGBIO
- MBI14_g17349_MAGBIO
- MBI14_g35556_MAGBIO
- MBI16_g39634_MAGBIO
- MBI16_g41813_MAGBIO
- MBI16_g42519_MAGBIO
- MBI18_g24958_MAGBIO
- MBI18_g32095_MAGBIO

External stimuli response > pathogen > defense mechanisms > systemic acquired resistance (SAR) > pipecolic acid metabolism (5):
- MBI02_g34267_MAGBIO
- MBI11_g09066_MAGBIO
- MBI13_g01663_MAGBIO
- MBI13_g34048_MAGBIO
- MBI16_g05839_MAGBIO

Identifier: 26.9.3.1
Parent bin: External stimuli response > pathogen > defense mechanisms
Child terms with annotated genes: External stimuli response > pathogen > defense mechanisms > systemic acquired resistance (SAR) > regulatory protein (NPR1) (1); External stimuli response > pathogen > defense mechanisms > systemic acquired resistance (SAR) > NPR1-interactive transcription factor (TGA) (3); External stimuli response > pathogen > defense mechanisms > systemic acquired resistance (SAR) > regulatory protein (SNI1) (1); External stimuli response > pathogen > defense mechanisms > systemic acquired resistance (SAR) > regulatory protein (CBP60/SARD) (10); External stimuli response > pathogen > defense mechanisms > systemic acquired resistance (SAR) > pipecolic acid metabolism (5)
